# RNA processing > organelle machinery > ribonuclease activities > endoribonuclease (RNC3/4)

Organism: Coffea canephora
Source: MapMan bin assignment (PLAZA 5.0)

Genes assigned to this bin (1):
- Cc07_g04610

Identifier: 16.11.1.8
Parent bin: RNA processing > organelle machinery > ribonuclease activities
